Organism: Setaria italica
Source: MapMan bin assignment (PLAZA 5.0)

Genes assigned to this bin (71):
Seita.1G019600, Seita.1G043800, Seita.1G052000, Seita.1G054600, Seita.1G068600, Seita.1G096900, Seita.1G101000, Seita.1G184600, Seita.1G304600, Seita.1G331600, Seita.2G023400, Seita.2G057600, Seita.2G081300, Seita.2G169700, Seita.2G229500, Seita.2G241300, Seita.2G274100, Seita.2G278200, Seita.2G291300, Seita.2G411200, Seita.2G432800, Seita.2G439900, Seita.3G050300, Seita.3G090500, Seita.3G140700,
Seita.3G193300, Seita.3G198400, Seita.3G228000, Seita.3G230700, Seita.3G242900, Seita.3G335400, Seita.3G379700, Seita.3G403600, Seita.4G082000, Seita.4G122900, Seita.4G187300, Seita.4G208300, Seita.4G212900, Seita.4G281600, Seita.4G282900, Seita.5G148300, Seita.5G191600, Seita.5G251200, Seita.5G322800, Seita.5G350800, Seita.5G356200, Seita.5G389300, Seita.5G393800, Seita.6G123200, Seita.6G180900,
Seita.6G190600, Seita.6G231100, Seita.6G240100, Seita.7G151800, Seita.7G277000, Seita.7G294400, Seita.7G299100, Seita.8G036300, Seita.8G042500, Seita.8G094700, Seita.9G043000, Seita.9G055600, Seita.9G059700, Seita.9G075300, Seita.9G141500, Seita.9G345200, Seita.9G412700, Seita.9G421000, Seita.9G430300, Seita.9G474400, Seita.9G557500

MapMan bin: RNA biosynthesis > transcriptional regulation > bZIP  transcription factor superfamily > transcription factor (bZIP)
Identifier: 15.5.4.1
Parent bin: RNA biosynthesis > transcriptional regulation > bZIP  transcription factor superfamily
